A KEGG organism pathway
Organism: Candidatus Wolbachia massiliensis (Prokaryotes > Bacteria > Alphaproteobacteria > Wolbachia)
Derived from the reference map by orthology, which does not show that the pathway is active here.
Only part of this genome's gene assignments is listed here.

## Reactions
D-Glutamate => UDP-N-acetylmuramoyl-L-alanyl-D-glutamate. ATP + UDP-N-acetylmuramoyl-L-alanine + D-Glutamate <=> ADP + Orthophosphate + UDP-N-acetylmuramoyl-L-alanyl-D-glutamate (R02783, EC 6.3.2.9). Catalysed by UDP-N-acetylmuramoylalanine--D-glutamate ligase: ID128_04685.
LL-2,6-Diaminoheptanedioate <=> meso-2,6-Diaminoheptanedioate (R02735, EC 5.1.1.7). Catalysed by diaminopimelate epimerase: dapF (ID128_00865).

This pathway is D-Amino acid metabolism - Candidatus Wolbachia massiliensis.
KEGG pathway wms00470
Class: Metabolism > Metabolism of other amino acids
